IMP biosynthesis via de novo pathway in Peteryoungia glycinendophytica

Class: Purine metabolism. Proteins placed by automatic annotation (unreviewed entries).

Sub-pathway: IMP from 5-formamido-1-(5-phospho-D-ribosyl)imidazole-4-carboxamide
Step 1 of 1: IMP cyclohydrolase (EC 3.5.4.10); phosphoribosylaminoimidazolecarboxamide formyltransferase (EC 2.1.2.3). Genes: purH (FJQ55_16150, A0A504U0M6)
  IMP + H2O = 5-formamido-1-(5-phospho-D-ribosyl)imidazole-4-carboxamide [RHEA:18445]
  (6R)-10-formyltetrahydrofolate + 5-amino-1-(5-phospho-beta-D-ribosyl)imidazole-4-carboxamide = 5-formamido-1-(5-phospho-D-ribosyl)imidazole-4-carboxamide + (6S)-5,6,7,8-tetrahydrofolate [RHEA:22192]

Sub-pathway: N(1)-(5-phospho-D-ribosyl)glycinamide from 5-phospho-alpha-D-ribose 1-diphosphate
Step 1 of 2: amidophosphoribosyltransferase (EC 2.4.2.14). Genes: purF (FJQ55_06845, A0A504UAF2)
  5-phospho-beta-D-ribosylamine + L-glutamate + diphosphate = 5-phospho-alpha-D-ribose 1-diphosphate + L-glutamine + H2O [RHEA:14905]
Step 2 of 2: phosphoribosylamine--glycine ligase (EC 6.3.4.13). Genes: purD (FJQ55_04375, A0A504U4X6)
  5-phospho-beta-D-ribosylamine + glycine + ATP = N(1)-(5-phospho-beta-D-ribosyl)glycinamide + ADP + phosphate + H(+) [RHEA:17453]

Sub-pathway: N(2)-formyl-N(1)-(5-phospho-D-ribosyl)glycinamide from N(1)-(5-phospho-D-ribosyl)glycinamide (10-formyl THF route)
Step 1 of 1: phosphoribosylglycinamide formyltransferase 1 (EC 2.1.2.2). Genes: purN (FJQ55_07180, A0A504UBG2)
  N(1)-(5-phospho-beta-D-ribosyl)glycinamide + (6R)-10-formyltetrahydrofolate = N(2)-formyl-N(1)-(5-phospho-beta-D-ribosyl)glycinamide + (6S)-5,6,7,8-tetrahydrofolate + H(+) [RHEA:15053]

Sub-pathway: 5-amino-1-(5-phospho-D-ribosyl)imidazole from N(2)-formyl-N(1)-(5-phospho-D-ribosyl)glycinamide
Step 1 of 2: phosphoribosylformylglycinamidine synthase (EC 6.3.5.3). Genes: purS (FJQ55_10815, A0A504UR50), purL (FJQ55_10845, A0A504V1I4)
  N(2)-formyl-N(1)-(5-phospho-beta-D-ribosyl)glycinamide + L-glutamine + ATP + H2O = 2-formamido-N(1)-(5-O-phospho-beta-D-ribosyl)acetamidine + L-glutamate + ADP + phosphate + H(+) [RHEA:17129]
Step 1 of 2: phosphoribosylformylglycinamidine synthase (EC 6.3.5.3); glutaminase (EC 3.5.1.2). Genes: purQ (FJQ55_10825, A0A504U831)
  N(2)-formyl-N(1)-(5-phospho-beta-D-ribosyl)glycinamide + L-glutamine + ATP + H2O = 2-formamido-N(1)-(5-O-phospho-beta-D-ribosyl)acetamidine + L-glutamate + ADP + phosphate + H(+) [RHEA:17129]
  L-glutamine + H2O = L-glutamate + NH4(+) [RHEA:15889]
Step 2 of 2: phosphoribosylformylglycinamidine cyclo-ligase (EC 6.3.3.1). Genes: purM (FJQ55_07185, A0A504UV46)
  2-formamido-N(1)-(5-O-phospho-beta-D-ribosyl)acetamidine + ATP = 5-amino-1-(5-phospho-beta-D-ribosyl)imidazole + ADP + phosphate + H(+) [RHEA:23032]

Sub-pathway: 5-amino-1-(5-phospho-D-ribosyl)imidazole-4-carboxylate from 5-amino-1-(5-phospho-D-ribosyl)imidazole (N5-CAIR route)
Step 1 of 2: 5-(carboxyamino)imidazole ribonucleotide synthase (EC 6.3.4.18). Genes: purK (FJQ55_14545, A0A504UBU2)
  5-amino-1-(5-phospho-beta-D-ribosyl)imidazole + hydrogencarbonate + ATP = 5-carboxyamino-1-(5-phospho-D-ribosyl)imidazole + ADP + phosphate + 2 H(+) [RHEA:19317]
Step 2 of 2: 5-(carboxyamino)imidazole ribonucleotide mutase (EC 5.4.99.18). Genes: purE (FJQ55_14540, A0A504U9R1)
  5-carboxyamino-1-(5-phospho-D-ribosyl)imidazole + H(+) = 5-amino-1-(5-phospho-D-ribosyl)imidazole-4-carboxylate [RHEA:13193]

Sub-pathway: 5-amino-1-(5-phospho-D-ribosyl)imidazole-4-carboxamide from 5-amino-1-(5-phospho-D-ribosyl)imidazole-4-carboxylate
Step 1 of 2: phosphoribosylaminoimidazolesuccinocarboxamide synthase (EC 6.3.2.6). Genes: purC (FJQ55_20465, A0A504TRE9), purC (FJQ55_10810, A0A504UKN2)
  5-amino-1-(5-phospho-D-ribosyl)imidazole-4-carboxylate + L-aspartate + ATP = (2S)-2-[5-amino-1-(5-phospho-beta-D-ribosyl)imidazole-4-carboxamido]succinate + ADP + phosphate + 2 H(+) [RHEA:22628]
Step 2 of 2: adenylosuccinate lyase (EC 4.3.2.2). Genes: FJQ55_10785 (A0A504UWY5)
  N(6)-(1,2-dicarboxyethyl)-AMP = fumarate + AMP [RHEA:16853]
  (2S)-2-[5-amino-1-(5-phospho-beta-D-ribosyl)imidazole-4-carboxamido]succinate = 5-amino-1-(5-phospho-beta-D-ribosyl)imidazole-4-carboxamide + fumarate [RHEA:23920]

Sub-pathway: formate from 10-formyl-5,6,7,8-tetrahydrofolate
Step 1 of 1: formyltetrahydrofolate deformylase (EC 3.5.1.10). Genes: purU (FJQ55_20555, A0A504U5X1), purU (FJQ55_03585, A0A504ULI2)
  (6R)-10-formyltetrahydrofolate + H2O = (6S)-5,6,7,8-tetrahydrofolate + formate + H(+) [RHEA:19833]
